A KEGG organism pathway
Organism: Vibrio spartinae (Prokaryotes > Bacteria > other Gammaproteobacteria > Vibrio)
The steps and any description are KEGG's general ones. This genome's genes are matched to them by orthology.

[Genes]
* htpG (Vspart_00991): High temperature protein G [K04079]
* hsp18 (Vspart_02473): heat shock protein [K13993]

This pathway is Protein processing in endoplasmic reticulum - Vibrio spartinae.
KEGG pathway vsr04141
Class: Genetic Information Processing > Folding, sorting and degradation
